Organism: Homo sapiens
Evidence: text mining, prediction, high-throughput screens or automatic expansion of pathway diagrams; not curated as such by hand

Text-mined or predicted regulation:
Transcription factors without a cited paper, each regulates transcription of [this gene product]: EGR1 [PAZAR, DoRothEA confidence D]

Target: KRTAP11-1
Identifier: Q8IUC1
Protein name: Keratin-associated protein 11-1